Protoheme biosynthesis in Halomonas korlensis

Class: Porphyrin-containing compound metabolism. Proteins placed by automatic annotation (unreviewed entries).

Sub-pathway: protoheme from protoporphyrin-IX
Step 1 of 1: protoporphyrin ferrochelatase (EC 4.98.1.1); coproporphyrin ferrochelatase (EC 4.99.1.9). Genes: hemH (SAMN04487955_11074, A0A1I7JF52)
  heme b + 2 H(+) = protoporphyrin IX + Fe(2+) [RHEA:22584]
  Fe-coproporphyrin III + 2 H(+) = coproporphyrin III + Fe(2+) [RHEA:49572]

Not placed at a step:
Other members. Genes: SAMN04487955_1156 (A0A1I7K5R7)
